Organism: Mus musculus

Inferred computationally, by protein orthology, from the curated human pathway; names of forms and residue numbers follow that pathway's proteins.

Steps in order:

1. Initiation of SAHF formation
Inputs: HIRA + UBN1 + CABIN1 + ASF1A
Outputs: HIRA:ASF1A:UBN1:CABIN1
Location: nucleoplasm
Where:
  HIRA:ASF1A:UBN1:CABIN1 = complex of HIRA, UBN1, CABIN1, ASF1A
References, PMID: 17242198, 19029251, 21807893, 15621527, 17242207
Leads to: step 2

2. SAHF formation
Inputs: HMGA1 + HIRA:ASF1A:UBN1:CABIN1 + Histone H1 bound chromatin DNA + HMGA2
Outputs: SAHF + Histone H1
Location: nucleoplasm
Positive regulators: RB1 | p-S15-TP53 Tetramer
Negative regulators: LMNB1 | EP400:p-S15-TP53 Tetramer:CDKN1A Gene
Where:
  Histone H1 bound chromatin DNA = complex of Histone H1, DNA
  Histone H1 = any of H1-0 (H1f0), H1-1 (H1f1), H1-3 (H1f3), H1-4 (H1f4), H1-5 (H1f5)
  SAHF = complex of DNA, HMGA1, HIRA:ASF1A:UBN1:CABIN1, HMGA2
  p-S15-TP53 Tetramer = complex of 4 p-S15-TP53 (Trp53)
  p-S15-TP53 (Trp53): with O-phospho-L-serine at 15
  EP400:p-S15-TP53 Tetramer:CDKN1A Gene = complex of EP400, p-S15-TP53 Tetramer:CDKN1A Gene
  p-S15-TP53 Tetramer:CDKN1A Gene = complex of p-S15-TP53 Tetramer, Ghost homologue of CDKN1A gene
References, PMID: 17242198, 15655109, 15621527, 23964094, 17242207, 16901784, 17158953

Genes (15): Asf1a, Cabin1, Ep400, H1f0, H1f1, H1f3, H1f4, H1f5, Hira, Hmga1, Hmga2, Lmnb1, Rb1, Trp53, Ubn1

Pathway: Formation of Senescence-Associated Heterochromatin Foci (SAHF)
Reactome R-MMU-2559584

Parent pathway: DNA Damage/Telomere Stress Induced Senescence

References, PMID: 17242198, 12809602, 11025664, 19029251, 21807893, 15621527, 17643369, 17242207, 11080164, 16901784, 17158953, 10910364